Isopentenyl diphosphate biosynthesis via mevalonate pathway in Limosilactobacillus reuteri subsp. reuteri

Class: Isoprenoid biosynthesis. Proteins placed by automatic annotation (unreviewed entries).

Other members. Genes: Lreu_0913 (A5VK01), Lreu_0915 (A5VK03)
